Organism: Alishewanella aestuarii B11. Proteins placed by automatic annotation (unreviewed entries).

Member: D-alanine--D-alanine ligase (EC 6.3.2.4). Genes: ddl (AEST_04360, J1YG24)
  2 D-alanine + ATP = D-alanyl-D-alanine + ADP + phosphate + H(+) [RHEA:11224]
Member: UDP-N-acetylmuramate dehydrogenase (EC 1.3.1.98). Genes: murB (AEST_26510, J1Y9U0)
  UDP-N-acetyl-alpha-D-muramate + NADP(+) = UDP-N-acetyl-3-O-(1-carboxyvinyl)-alpha-D-glucosamine + NADPH + H(+) [RHEA:12248]
Member: UDP-N-acetylmuramoyl-L-alanine--D-glutamate ligase (EC 6.3.2.9). Genes: murD (AEST_04320, J1QMR3)
  UDP-N-acetyl-alpha-D-muramoyl-L-alanine + D-glutamate + ATP = UDP-N-acetyl-alpha-D-muramoyl-L-alanyl-D-glutamate + ADP + phosphate + H(+) [RHEA:16429]
Member: UDP-N-acetylglucosamine 1-carboxyvinyltransferase (EC 2.5.1.7). Genes: murA (AEST_05630, J1QLY2)
  phosphoenolpyruvate + UDP-N-acetyl-alpha-D-glucosamine = UDP-N-acetyl-3-O-(1-carboxyvinyl)-alpha-D-glucosamine + phosphate [RHEA:18681]
Member: UDP-N-acetylmuramate--L-alanine ligase (EC 6.3.2.8). Genes: murC (AEST_04350, J2IJA8)
  UDP-N-acetyl-alpha-D-muramate + L-alanine + ATP = UDP-N-acetyl-alpha-D-muramoyl-L-alanine + ADP + phosphate + H(+) [RHEA:23372]
Member: UDP-N-acetylmuramoyl-L-alanyl-D-glutamate--2,6-diaminopimelate ligase (EC 6.3.2.13). Genes: murE (AEST_04290, J1Q6T1)
  UDP-N-acetyl-alpha-D-muramoyl-L-alanyl-D-glutamate + meso-2,6-diaminopimelate + ATP = UDP-N-acetyl-alpha-D-muramoyl-L-alanyl-gamma-D-glutamyl-meso-2,6-diaminopimelate + ADP + phosphate + H(+) [RHEA:23676]
Member: peptidoglycan glycosyltransferase (EC 2.4.99.28). Genes: mtgA (AEST_23370, J2IC06), AEST_21660 (J2IED0), mrdB (AEST_19260, J2IEY1), ftsW (AEST_04330, J2II32), AEST_07700 (J2II51)
  [GlcNAc-(1->4)-Mur2Ac(oyl-L-Ala-gamma-D-Glu-L-Lys-D-Ala-D-Ala)](n)-di-trans,octa-cis-undecaprenyl diphosphate + beta-D-GlcNAc-(1->4)-Mur2Ac(oyl-L-Ala-gamma-D-Glu-L-Lys-D-Ala-D-Ala)-di-trans,octa-cis-undecaprenyl diphosphate = [GlcNAc-(1->4)-Mur2Ac(oyl-L-Ala-gamma-D-Glu-L-Lys-D-Ala-D-Ala)](n+1)-di-trans,octa-cis-undecaprenyl diphosphate + di-trans,octa-cis-undecaprenyl diphosphate + H(+) [RHEA:23708]
Member: UDP-N-acetylmuramoyl-tripeptide--D-alanyl-D-alanine ligase (EC 6.3.2.10). Genes: murF (AEST_04300, J2IJA3)
  D-alanyl-D-alanine + UDP-N-acetyl-alpha-D-muramoyl-L-alanyl-gamma-D-glutamyl-meso-2,6-diaminopimelate + ATP = UDP-N-acetyl-alpha-D-muramoyl-L-alanyl-gamma-D-glutamyl-meso-2,6-diaminopimeloyl-D-alanyl-D-alanine + ADP + phosphate + H(+) [RHEA:28374]
Member: phospho-N-acetylmuramoyl-pentapeptide-transferase (EC 2.7.8.13). Genes: mraY (AEST_04310, J1YG21)
  UDP-N-acetyl-alpha-D-muramoyl-L-alanyl-gamma-D-glutamyl-meso-2,6-diaminopimeloyl-D-alanyl-D-alanine + di-trans,octa-cis-undecaprenyl phosphate = di-trans,octa-cis-undecaprenyl diphospho-N-acetyl-alpha-D-muramoyl-L-alanyl-D-glutamyl-meso-2,6-diaminopimeloyl-D-alanyl-D-alanine + UMP [RHEA:28386]
Member: undecaprenyldiphospho-muramoylpentapeptide beta-N-acetylglucosaminyltransferase (EC 2.4.1.227). Genes: murG (AEST_04340, J1Q6T5)
  di-trans,octa-cis-undecaprenyl diphospho-N-acetyl-alpha-D-muramoyl-L-alanyl-D-glutamyl-meso-2,6-diaminopimeloyl-D-alanyl-D-alanine + UDP-N-acetyl-alpha-D-glucosamine = di-trans,octa-cis-undecaprenyl diphospho-[N-acetyl-alpha-D-glucosaminyl-(1->4)]-N-acetyl-alpha-D-muramoyl-L-alanyl-D-glutamyl-meso-2,6-diaminopimeloyl-D-alanyl-D-alanine + UDP + H(+) [RHEA:31227]
Other members. Genes: murJ (AEST_20600, J1Q1M8), mrdA (AEST_19250, J1Q2G3), AEST_19280 (J1QIA8), ftsI (AEST_04280, J2II28)

Pathway: peptidoglycan biosynthesis (cell wall biogenesis) in Alishewanella aestuarii B11.
